A KEGG organism pathway
Organism: Ectopseudomonas toyotomiensis (Prokaryotes > Bacteria > other Gammaproteobacteria > Ectopseudomonas)
The steps and any description are KEGG's general ones. This genome's genes are matched to them by orthology.

[Reactions]
* Geraniol => Geranial. Geraniol + NADP+ <=> Geranial + NADPH + H+ (R03581, EC 1.1.1.183). Catalysed by alcohol/geraniol dehydrogenase (NADP+): JWV26_05835.
* Geranoyl-CoA => 3-(4-Methylpent-3-en-1-yl)pent-2-enedioyl-CoA. ATP + Geranoyl-CoA + HCO3- <=> ADP + Orthophosphate + 3-(4-Methylpent-3-en-1-yl)pent-2-enedioyl-CoA (R03494, EC 6.4.1.5). Catalysed by geranyl-CoA carboxylase alpha subunit: JWV26_20530; geranyl-CoA carboxylase beta subunit: atuC (JWV26_20545).
* 3-(4-Methylpent-3-en-1-yl)pent-2-enedioyl-CoA => 3-Hydroxy-3-(4-methylpent-3-en-1-yl)glutaryl-CoA. 3-Hydroxy-3-(4-methylpent-3-en-1-yl)glutaryl-CoA <=> 3-(4-Methylpent-3-en-1-yl)pent-2-enedioyl-CoA + H2O (R03493, EC 4.2.1.57). Catalysed by isohexenylglutaconyl-CoA hydratase: JWV26_20535.
* 3-Hydroxy-3-(4-methylpent-3-en-1-yl)glutaryl-CoA => 7-Methyl-3-oxo-6-octenoyl-CoA. 3-Hydroxy-3-(4-methylpent-3-en-1-yl)glutaryl-CoA <=> 7-Methyl-3-oxo-6-octenoyl-CoA + Acetate (R08090, EC 4.1.3.4). Catalysed by hydroxymethylglutaryl-CoA lyase: JWV26_02635, JWV26_23445.
* 7-Methyl-3-oxo-6-octenoyl-CoA => 5-Methylhex-4-enoyl-CoA. 7-Methyl-3-oxo-6-octenoyl-CoA + CoA <=> 5-Methylhex-4-enoyl-CoA + Acetyl-CoA (R08091, EC 2.3.1.16). Catalysed by acetyl-CoA acyltransferase: JWV26_03190, fadA (JWV26_18565).
* (2E)-5-Methylhexa-2,4-dienoyl-CoA => 3-Hydroxy-5-methylhex-4-enoyl-CoA. (2E)-5-Methylhexa-2,4-dienoyl-CoA + H2O <=> 3-Hydroxy-5-methylhex-4-enoyl-CoA (R08093, EC 4.2.1.17). Catalysed by 3-hydroxyacyl-CoA dehydrogenase / enoyl-CoA hydratase / 3-hydroxybutyryl-CoA epimerase: JWV26_21055; 3-hydroxyacyl-CoA dehydrogenase / enoyl-CoA hydratase / 3-hydroxybutyryl-CoA epimerase / enoyl-CoA isomerase: fadB (JWV26_18560).
* 3-Hydroxy-5-methylhex-4-enoyl-CoA => 5-Methyl-3-oxo-4-hexenoyl-CoA. 3-Hydroxy-5-methylhex-4-enoyl-CoA + NAD+ <=> 5-Methyl-3-oxo-4-hexenoyl-CoA + NADH + H+ (R08094, EC 1.1.1.35). Catalysed by 3-hydroxyacyl-CoA dehydrogenase / enoyl-CoA hydratase / 3-hydroxybutyryl-CoA epimerase: JWV26_21055; 3-hydroxyacyl-CoA dehydrogenase / enoyl-CoA hydratase / 3-hydroxybutyryl-CoA epimerase / enoyl-CoA isomerase: fadB.
* 5-Methyl-3-oxo-4-hexenoyl-CoA => 3-Methylcrotonyl-CoA. 5-Methyl-3-oxo-4-hexenoyl-CoA + CoA <=> 3-Methylcrotonyl-CoA + Acetyl-CoA (R08095, EC 2.3.1.16). Catalysed by acetyl-CoA acyltransferase: JWV26_03190, fadA.
* cis-2-Methyl-5-isopropylhexa-2,5-dienoyl-CoA => 3-Hydroxy-2,6-dimethyl-5-methylene-heptanoyl-CoA. cis-2-Methyl-5-isopropylhexa-2,5-dienoyl-CoA + H2O <=> 3-Hydroxy-2,6-dimethyl-5-methylene-heptanoyl-CoA (R06411, EC 4.2.1.17). Catalysed by 3-hydroxyacyl-CoA dehydrogenase / enoyl-CoA hydratase / 3-hydroxybutyryl-CoA epimerase: JWV26_21055; 3-hydroxyacyl-CoA dehydrogenase / enoyl-CoA hydratase / 3-hydroxybutyryl-CoA epimerase / enoyl-CoA isomerase: fadB.
* trans-2-Methyl-5-isopropylhexa-2,5-dienoyl-CoA => 3-Hydroxy-2,6-dimethyl-5-methylene-heptanoyl-CoA. trans-2-Methyl-5-isopropylhexa-2,5-dienoyl-CoA + H2O <=> 3-Hydroxy-2,6-dimethyl-5-methylene-heptanoyl-CoA (R06412, EC 4.2.1.17). Catalysed by 3-hydroxyacyl-CoA dehydrogenase / enoyl-CoA hydratase / 3-hydroxybutyryl-CoA epimerase: JWV26_21055; 3-hydroxyacyl-CoA dehydrogenase / enoyl-CoA hydratase / 3-hydroxybutyryl-CoA epimerase / enoyl-CoA isomerase: fadB.
* Nerol => cis-Citral. Nerol + NADP+ <=> cis-Citral + NADPH + H+ (R08083, EC 1.1.1.183). Catalysed by alcohol/geraniol dehydrogenase (NADP+): JWV26_05835.
* Links (R)-(+)-Citronellal and Citronellate. (R)-(+)-Citronellal + NAD+ + H2O <=> Citronellate + NADH + H+ (R08087, EC 1.2.1.-). Catalysed by citronellol/citronellal dehydrogenase: JWV26_20550; citronellol/citronellal dehydrogenase: JWV26_20525.
* Citronellate => Citronellyl-CoA. Citronellate + CoA + ATP <=> Citronellyl-CoA + AMP + Diphosphate (R08088, EC 6.2.1.-). Catalysed by citronellyl-CoA synthetase: JWV26_20520.
* Citronellyl-CoA => Geranoyl-CoA. Citronellyl-CoA + Acceptor <=> Geranoyl-CoA + Reduced acceptor (R08089, EC 1.3.99.-). Catalysed by citronellyl-CoA dehydrogenase: atuD (JWV26_20540).
* Links (S)-(-)-Citronellal and Citronellate. (S)-(-)-Citronellal + NAD+ + H2O <=> Citronellate + NADH + H+ (R08096, EC 1.2.1.-). Catalysed by citronellol/citronellal dehydrogenase: JWV26_20550; citronellol/citronellal dehydrogenase: JWV26_20525.
* Links beta-Citronellol and (R)-(+)-Citronellal. beta-Citronellol + NAD+ <=> (R)-(+)-Citronellal + NADH + H+ (R10125, EC 1.1.1.-). Catalysed by citronellol/citronellal dehydrogenase: JWV26_20550; citronellol/citronellal dehydrogenase: JWV26_20525.
* Links (-)-Citronellol and (S)-(-)-Citronellal. (-)-Citronellol + NAD+ <=> (S)-(-)-Citronellal + NADH + H+ (R10126, EC 1.1.1.-). Catalysed by citronellol/citronellal dehydrogenase: JWV26_20550; citronellol/citronellal dehydrogenase: JWV26_20525.

The pathway described above: Pinene, camphor and geraniol degradation - Ectopseudomonas toyotomiensis
KEGG pathway pty00907
Class: Metabolism > Metabolism of terpenoids and polyketides
